Phosphatidylethanolamine biosynthesis in Photobacterium ganghwense

Class: Phospholipid metabolism. Proteins placed by automatic annotation (unreviewed entries).

Sub-pathway: phosphatidylethanolamine from CDP-diacylglycerol
Step 2 of 2: phosphatidylserine decarboxylase (EC 4.1.1.65). Genes: psd (ABT57_10705, A0A0J1K5K8)
  a 1,2-diacyl-sn-glycero-3-phospho-L-serine + H(+) = a 1,2-diacyl-sn-glycero-3-phosphoethanolamine + CO2 [RHEA:20828]
